Organism: Cardamine hirsuta
Source: MapMan bin assignment (PLAZA 5.0)

TATA-box-binding component (2):
CARHR045200, CARHR088100

Component TAF15 (1):
CARHR040350

Component HAF/TAF1 (3):
CARHR032130 CARHR094460 CARHR094480

Component TAF2 (1):
CARHR067070

Component TAF4 (3):
CARHR027220, CARHR027230, CARHR180850

Component TAF7 (1):
CARHR044950

Component TAF8 (5):
CARHR076130, CARHR030720, CARHR242440, CARHR158120, CARHR197740

Component TAF11 (1):
CARHR227110

Component SPT3/TAF13 (1):
CARHR001960

Component TAF14 (2):
CARHR108490 CARHR176430

MapMan bin: RNA biosynthesis > RNA polymerase II-dependent transcription > transcription co-activation > TFIId complex
Identifier: 15.3.4.2
Parent bin: RNA biosynthesis > RNA polymerase II-dependent transcription > transcription co-activation
Child terms with annotated genes: RNA biosynthesis > RNA polymerase II-dependent transcription > transcription co-activation > TFIId complex > TATA-box-binding component (2); RNA biosynthesis > RNA polymerase II-dependent transcription > transcription co-activation > TFIId complex > component TAF15 (1); RNA biosynthesis > RNA polymerase II-dependent transcription > transcription co-activation > TFIId complex > component HAF/TAF1 (3); RNA biosynthesis > RNA polymerase II-dependent transcription > transcription co-activation > TFIId complex > component TAF2 (1); RNA biosynthesis > RNA polymerase II-dependent transcription > transcription co-activation > TFIId complex > component TAF4 (3); RNA biosynthesis > RNA polymerase II-dependent transcription > transcription co-activation > TFIId complex > component TAF7 (1); RNA biosynthesis > RNA polymerase II-dependent transcription > transcription co-activation > TFIId complex > component TAF8 (5); RNA biosynthesis > RNA polymerase II-dependent transcription > transcription co-activation > TFIId complex > component TAF11 (1); RNA biosynthesis > RNA polymerase II-dependent transcription > transcription co-activation > TFIId complex > component SPT3/TAF13 (1); RNA biosynthesis > RNA polymerase II-dependent transcription > transcription co-activation > TFIId complex > component TAF14 (2)
